Target: Map9
Organism: Mus musculus (translated from human by orthology)
Identifier: Q3TRR0
Protein name: Microtubule-associated protein 9

Regulation collected from pathway and interaction resources:
Aurka (Aurora kinase A) activates Map9 [PhosphoSite, RLIMS-P, SIGNOR, SPIKE, Sparser, iPTMnet; PMID 17925329, 20615875, 28980356]
Plk1 (Serine/threonine-protein kinase PLK1) activates Map9 [PhosphoSite, SIGNOR, Sparser, iPTMnet; PMID 20615875, 28980356]
Atm (Serine-protein kinase ATM) acts on Map9 [SPIKE; PMID 17525332]
Phosphorylation at Ser289 by Plk1 [PhosphoSite, SIGNOR, Sparser; PMID 20615875, 28980356]
Phosphorylation at Ser624 by Aurka [SIGNOR; PMID 17925329]